Coenzyme F420 biosynthesis in Lentzea jiangxiensis

Class: Cofactor biosynthesis. Proteins placed by automatic annotation (unreviewed entries).

Member: phosphoenolpyruvate guanylyltransferase (EC 2.7.7.105). Genes: fbiD (SAMN05421507_101988, A0A1H0FYL7)
  phosphoenolpyruvate + GTP + H(+) = enolpyruvoyl-2-diphospho-5'-guanosine + diphosphate [RHEA:30519]
